Organism: Dioscorea dumetorum
Source: MapMan bin assignment (PLAZA 5.0)

Genes assigned to this bin (2):
- DDU613G0538
- DDU345G0014

MapMan bin: Protein modification > targeting peptide maturation > plastid > plastidic signal peptidase (PLSP/TPP)
Identifier: 18.11.3.4
Parent bin: Protein modification > targeting peptide maturation > plastid
